# Acarbose and validamycin biosynthesis - Pseudomonas mucidolens
KEGG pathway pmud00525
Organism: Pseudomonas mucidolens (Prokaryotes > Bacteria > other Gammaproteobacteria > Pseudomonas)
The steps and any description are KEGG's general ones. This genome's genes are matched to them by orthology.
Class: Metabolism > Biosynthesis of other secondary metabolites

Reactions
D-Glucose 1-phosphate => dTDP-glucose. dTTP + D-Glucose 1-phosphate <=> Diphosphate + dTDP-glucose (R02328, EC 2.7.7.24). Catalysed by glucose-1-phosphate thymidylyltransferase: rfbA_1 (NCTC8068_00286).
dTDP-glucose => dTDP-4-oxo-6-deoxy-D-glucose. dTDP-glucose <=> dTDP-4-oxo-6-deoxy-D-glucose + H2O (R06513, EC 4.2.1.46). Catalysed by dTDP-glucose 4,6-dehydratase: rfbB (NCTC8068_00287).
